One subsystem of EMBL GEMs Salipiger mucosus DSM 16094, a genome-scale metabolic model of Salipiger mucosus DSM 16094: 10 reactions and 1 gene.
The model file names no subsystems; reactions are grouped by the subsystem or pathway that their identifiers have in BiGG, VMH, KEGG or MetaCyc, so a group may be only a fragment of its pathway.

- 3 H+ + (S)-Methylmalonyl-CoA + 2 NADPH + Arachidic acid → CO2 + CoA + H2O + 2 NADP+ + Methyl behenic acid in the cytosol. FASm220, encoded by WP_084513969.1.
- 3 H+ + (S)-Methylmalonyl-CoA + 2 NADPH + Methyl behenic acid → CO2 + CoA + H2O + 2 NADP+ + Dimethyl lignoceric acid in the cytosol. FASm240, encoded by WP_084513969.1.
- 3 H+ + (S)-Methylmalonyl-CoA + 2 NADPH + Dimethyl lignoceric acid → CO2 + CoA + H2O + 2 NADP+ + Tri-methyl hexacosanoate in the cytosol. FASm260, encoded by WP_084513969.1.
- 3 H+ + (S)-Methylmalonyl-CoA + 2 NADPH + Tri-methyl hexacosanoate → CO2 + CoA + H2O + 2 NADP+ + Tetra-methyl octacosanoate in the cytosol. FASm280, encoded by WP_084513969.1.
- 2 H+ + 2 Tetra-methyl octacosanoate + Phthiocerol A → 2 H2O + Phthiocerol dimycocerosate A (Mtb) in the cytosol. PDIMAS, no gene assigned.
- 5 L Glutamyl L alanine → L-Alanine + 5-Oxoproline in the cytosol. GGLUCT2, no gene assigned.
- 14 H+ + 2 Malonyl-CoA + 2 (S)-Methylmalonyl-CoA + 10 NADPH + Eicosanoyl-ACP (n-C20:0) → 2 CO2 + 4 CoA + 5 H2O + 10 NADP+ + Phthiocerol precursor bound ACP in the cytosol. PREPTHS, no gene assigned.
- H2O + Phthiocerol precursor bound ACP → Acyl carrier protein + H+ + Phthiocerol precursor in the cytosol. PREPHACPH, no gene assigned.
- H+ + Phthiocerol precursor → CO2 + Phthiodolone in the cytosol. PHTHDLS, no gene assigned.
- S-Adenosyl-L-methionine + NADPH + Phthiodolone → S-Adenosyl-L-homocysteine + NADP+ + Phthiocerol A in the cytosol. PHTHS, no gene assigned.

Subsystem: Membrane Metabolism